Organism: Zoysia pacifica
Source: PlantRegMap (part 5 of 13)

Genes with the motif in their promoter, continued:
Zpz_sc00034.1.g00290.1.sm.mk, Zpz_sc07056.1.g00020.1.am.mk, Zpz_sc02063.1.g00030.1.am.mkhc, Zpz_sc01113.1.g00090.1.am.mk, Zpz_sc03047.1.g00030.1.sm.mk, Zpz_sc02038.1.g00040.1.am.mk, Zpz_sc03925.1.g00050.1.am.mk, Zpz_sc01057.1.g00150.1.sm.mk, Zpz_sc00004.1.g01040.1.sm.mkhc, Zpz_sc07888.1.g00010.1.am.mk, Zpz_sc00899.1.g00110.1.am.mk, Zpz_sc00261.1.g00480.1.sm.mk, Zpz_sc01205.1.g00030.1.am.mk, Zpz_sc00250.1.g00030.1.sm.mk, Zpz_sc01403.1.g00040.1.sm.mk, Zpz_sc01453.1.g00040.1.sm.mkhc, Zpz_sc00223.1.g00320.1.am.mk, Zpz_sc00197.1.g00280.1.sm.mk, Zpz_sc01975.1.g00030.1.am.mk, Zpz_sc00010.1.g00080.1.am.mk, Zpz_sc04515.1.g00030.1.sm.mkhc, Zpz_sc00579.1.g00270.1.am.mk, Zpz_sc03373.1.g00090.1.am.mk, Zpz_sc02116.1.g00150.1.am.mk, Zpz_sc00004.1.g00440.1.am.mk,
Zpz_sc01548.1.g00110.1.am.mk, Zpz_sc00788.1.g00070.1.am.mk, Zpz_sc00319.1.g00030.1.am.mk, Zpz_sc00454.1.g00130.1.am.mk, Zpz_sc00210.1.g00270.1.am.mk, Zpz_sc00310.1.g00100.1.sm.mk, Zpz_sc00934.1.g00280.1.am.mk, Zpz_sc00531.1.g00210.1.am.mk, Zpz_sc00289.1.g00060.1.am.mk, Zpz_sc00141.1.g00130.1.sm.mk, Zpz_sc00173.1.g00070.1.sm.mk, Zpz_sc02939.1.g00030.1.sm.mk, Zpz_sc00336.1.g00110.1.sm.mkhc, Zpz_sc00732.1.g00130.1.sm.mk, Zpz_sc00168.1.g00410.1.am.mk, Zpz_sc03913.1.g00030.1.am.mk, Zpz_sc03202.1.g00030.1.am.mk, Zpz_sc02764.1.g00030.1.am.mk, Zpz_sc00090.1.g00670.1.sm.mkhc, Zpz_sc01294.1.g00170.1.sm.mk, Zpz_sc00485.1.g00240.1.am.mk, Zpz_sc00031.1.g00020.1.am.mk, Zpz_sc01221.1.g00230.1.sm.mkhc, Zpz_sc00268.1.g00290.1.sm.mk, Zpz_sc00183.1.g00290.1.sm.mkhc,
Zpz_sc00972.1.g00060.1.sm.mk, Zpz_sc01401.1.g00040.1.sm.mkhc, Zpz_sc00446.1.g00090.1.sm.mkhc, Zpz_sc02436.1.g00060.1.am.mk, Zpz_sc01440.1.g00200.1.am.mk, Zpz_sc00590.1.g00170.1.es.mkhc, Zpz_sc00105.1.g00030.1.am.mk, Zpz_sc00548.1.g00160.1.am.mkhc, Zpz_sc00031.1.g00930.1.am.mk, Zpz_sc00282.1.g00480.1.am.mk, Zpz_sc02133.1.g00100.1.sm.mkhc, Zpz_sc02391.1.g00110.1.sm.mk, Zpz_sc02733.1.g00040.1.sm.mk, Zpz_sc03653.1.g00020.1.am.mk, Zpz_sc02058.1.g00010.1.am.mk, Zpz_sc02825.1.g00030.1.sm.mkhc, Zpz_sc00288.1.g00130.1.sm.mk, Zpz_sc00294.1.g00280.1.am.mk, Zpz_sc00273.1.g00080.1.sm.mkhc, Zpz_sc03554.1.g00050.1.am.mk, Zpz_sc00181.1.g00320.1.sm.mk, Zpz_sc00163.1.g00040.1.sm.mkhc, Zpz_sc00984.1.g00070.1.am.mk, Zpz_sc00450.1.g00130.1.am.mk, Zpz_sc00026.1.g00320.1.sm.mkhc,
Zpz_sc01208.1.g00090.1.am.mk, Zpz_sc00363.1.g00070.1.es.mkhc, Zpz_sc00582.1.g00130.1.am.mkhc, Zpz_sc00761.1.g00050.1.am.mk, Zpz_sc00493.1.g00130.1.am.mk, Zpz_sc04269.1.g00030.1.am.mk, Zpz_sc00646.1.g00050.1.am.mkhc, Zpz_sc04673.1.g00010.1.am.mk, Zpz_sc03714.1.g00050.1.am.mk, Zpz_sc00637.1.g00170.1.am.mk, Zpz_sc00363.1.g00100.1.sm.mkhc, Zpz_sc00099.1.g00300.1.am.mk, Zpz_sc04046.1.g00060.1.am.mk, Zpz_sc00021.1.g00120.1.am.mk, Zpz_sc04956.1.g00050.1.am.mk, Zpz_sc02227.1.g00070.1.am.mk, Zpz_sc03511.1.g00030.1.am.mkhc, Zpz_sc00088.1.g00100.1.am.mk, Zpz_sc01041.1.g00020.1.am.mk, Zpz_sc07384.1.g00010.1.am.mk, Zpz_sc01914.1.g00060.1.sm.mkhc, Zpz_sc00157.1.g00460.1.am.mkhc, Zpz_sc01517.1.g00010.1.am.mk, Zpz_sc00403.1.g00380.1.am.mkhc, Zpz_sc00878.1.g00010.1.am.mk,
Zpz_sc00008.1.g00110.1.am.mk, Zpz_sc01168.1.g00130.1.sm.mkhc, Zpz_sc00727.1.g00040.1.am.mk, Zpz_sc00385.1.g00180.1.sm.mk, Zpz_sc00500.1.g00020.1.am.mk, Zpz_sc00160.1.g00210.1.sm.mkhc, Zpz_sc00206.1.g00520.1.am.mkhc, Zpz_sc00202.1.g00130.1.am.mk, Zpz_sc00600.1.g00100.1.am.mk, Zpz_sc01534.1.g00070.1.am.mk, Zpz_sc05258.1.g00010.1.am.mk, Zpz_sc05109.1.g00040.1.am.mk, Zpz_sc01113.1.g00080.1.am.mk, Zpz_sc00480.1.g00220.1.am.mk, Zpz_sc00765.1.g00130.1.am.mk, Zpz_sc00058.1.g00780.1.sm.mkhc, Zpz_sc01992.1.g00070.1.am.mk, Zpz_sc01650.1.g00150.1.am.mk, Zpz_sc01493.1.g00040.1.am.mk, Zpz_sc00069.1.g00800.1.am.mk, Zpz_sc00164.1.g00220.1.sm.mk, Zpz_sc00362.1.g00160.1.sm.mk, Zpz_sc00850.1.g00160.1.am.mk, Zpz_sc02318.1.g00050.1.am.mk, Zpz_sc00038.1.g00080.1.am.mk,
Zpz_sc02515.1.g00090.1.sm.mk, Zpz_sc00282.1.g00430.1.am.mk, Zpz_sc02117.1.g00100.1.am.mk, Zpz_sc01830.1.g00050.1.sm.mkhc, Zpz_sc00972.1.g00100.1.am.mk, Zpz_sc03548.1.g00030.1.sm.mkhc, Zpz_sc00638.1.g00150.1.sm.mk, Zpz_sc00094.1.g00080.1.am.mk, Zpz_sc00002.1.g01410.1.am.mk, Zpz_sc04188.1.g00040.1.sm.mkhc, Zpz_sc00699.1.g00400.1.am.mk, Zpz_sc02380.1.g00060.1.am.mk, Zpz_sc04065.1.g00030.1.am.mkhc, Zpz_sc00022.1.g00390.1.am.mkhc, Zpz_sc00130.1.g00580.1.am.mk, Zpz_sc02390.1.g00060.1.am.mk, Zpz_sc02677.1.g00010.1.am.mk, Zpz_sc02720.1.g00050.1.sm.mk, Zpz_sc02498.1.g00030.1.sm.mkhc, Zpz_sc01282.1.g00070.1.sm.mkhc, Zpz_sc01892.1.g00010.1.sm.mkhc, Zpz_sc04457.1.g00010.1.sm.mk, Zpz_sc01192.1.g00130.1.am.mkhc, Zpz_sc02628.1.g00030.1.sm.mk, Zpz_sc00413.1.g00120.1.sm.mk,
Zpz_sc00030.1.g00350.1.am.mk, Zpz_sc06297.1.g00010.1.am.mk, Zpz_sc06119.1.g00010.1.am.mk, Zpz_sc04031.1.g00010.1.am.mk, Zpz_sc01081.1.g00180.1.am.mkhc, Zpz_sc04904.1.g00020.1.am.mk, Zpz_sc00062.1.g00110.1.am.mk, Zpz_sc02874.1.g00040.1.sm.mk, Zpz_sc00021.1.g00020.1.am.mk, Zpz_sc00197.1.g00250.1.am.mk, Zpz_sc00631.1.g00240.1.sm.mk, Zpz_sc00021.1.g00420.1.am.mk, Zpz_sc01555.1.g00140.1.sm.mkhc, Zpz_sc00033.1.g00450.1.am.mk, Zpz_sc01610.1.g00050.1.am.mk, Zpz_sc00024.1.g00210.1.am.mk, Zpz_sc00144.1.g00010.1.am.mk, Zpz_sc01762.1.g00070.1.sm.mk, Zpz_sc00587.1.g00200.1.am.mk, Zpz_sc01253.1.g00140.1.am.mk, Zpz_sc00243.1.g00340.1.sm.mk, Zpz_sc03515.1.g00020.1.am.mkhc, Zpz_sc01667.1.g00120.1.am.mk, Zpz_sc02446.1.g00060.1.am.mk, Zpz_sc04085.1.g00030.1.am.mk,
Zpz_sc01412.1.g00180.1.am.mk, Zpz_sc04298.1.g00010.1.sm.mkhc, Zpz_sc00002.1.g00340.1.sm.mk, Zpz_sc03898.1.g00020.1.am.mk, Zpz_sc00006.1.g00310.1.am.mk, Zpz_sc02154.1.g00010.1.sm.mkhc, Zpz_sc00928.1.g00100.1.am.mkhc, Zpz_sc00020.1.g00180.1.sm.mk, Zpz_sc00001.1.g03420.1.sm.mk, Zpz_sc00107.1.g00540.1.am.mk, Zpz_sc01125.1.g00060.1.am.mk, Zpz_sc01015.1.g00020.1.sm.mk, Zpz_sc00534.1.g00140.1.am.mk, Zpz_sc06179.1.g00010.1.am.mk, Zpz_sc04630.1.g00020.1.am.mk, Zpz_sc04796.1.g00030.1.sm.mkhc, Zpz_sc00258.1.g00080.1.sm.mk, Zpz_sc00047.1.g00030.1.sm.mk, Zpz_sc00431.1.g00150.1.sm.mk, Zpz_sc00075.1.g00240.1.sm.mkhc, Zpz_sc00911.1.g00150.1.sm.mk, Zpz_sc00026.1.g00570.1.sm.mkhc, Zpz_sc00916.1.g00060.1.sm.mkhc, Zpz_sc01230.1.g00090.1.sm.mkhc, Zpz_sc07538.1.g00010.1.sm.mk,
Zpz_sc00237.1.g00540.1.am.mk, Zpz_sc01646.1.g00030.1.sm.mk, Zpz_sc03446.1.g00030.1.sm.mk, Zpz_sc05532.1.g00010.1.am.mk, Zpz_sc02478.1.g00030.1.es.mkhc, Zpz_sc01427.1.g00070.1.sm.mkhc, Zpz_sc04319.1.g00040.1.am.mk, Zpz_sc04510.1.g00020.1.am.mk, Zpz_sc00512.1.g00200.1.am.mk, Zpz_sc04310.1.g00040.1.am.mk, Zpz_sc02865.1.g00060.1.am.mk, Zpz_sc00096.1.g00040.1.sm.mk, Zpz_sc04122.1.g00020.1.am.mk, Zpz_sc01143.1.g00170.1.am.mk, Zpz_sc03353.1.g00040.1.sm.mkhc, Zpz_sc00946.1.g00140.1.sm.mkhc, Zpz_sc01307.1.g00030.1.sm.mk, Zpz_sc02149.1.g00030.1.am.mk, Zpz_sc04667.1.g00050.1.am.mkhc, Zpz_sc02340.1.g00050.1.am.mk, Zpz_sc03253.1.g00030.1.am.mk, Zpz_sc00034.1.g00730.1.sm.mkhc, Zpz_sc00274.1.g00340.1.am.mk, Zpz_sc00229.1.g00130.1.am.mk, Zpz_sc02391.1.g00090.1.am.mk,
Zpz_sc00654.1.g00210.1.am.mk, Zpz_sc00104.1.g00360.1.sm.mkhc, Zpz_sc00712.1.g00080.1.sm.mk, Zpz_sc00143.1.g00110.1.sm.mk, Zpz_sc02440.1.g00110.1.sm.mkhc, Zpz_sc00628.1.g00320.1.am.mk, Zpz_sc03069.1.g00080.1.am.mk, Zpz_sc00676.1.g00030.1.sm.mk, Zpz_sc01832.1.g00040.1.sm.mk, Zpz_sc00065.1.g00170.1.am.mk, Zpz_sc00913.1.g00070.1.sm.mk, Zpz_sc00031.1.g00730.1.sm.mkhc, Zpz_sc05811.1.g00010.1.am.mk, Zpz_sc01011.1.g00090.1.sm.mkhc, Zpz_sc00156.1.g00060.1.am.mk, Zpz_sc03221.1.g00070.1.am.mk, Zpz_sc00353.1.g00090.1.am.mk, Zpz_sc01523.1.g00080.1.am.mk, Zpz_sc03985.1.g00010.1.am.mk, Zpz_sc01331.1.g00170.1.am.mk, Zpz_sc00117.1.g00480.1.am.mk, Zpz_sc01900.1.g00080.1.sm.mk, Zpz_sc00912.1.g00080.1.am.mkhc, Zpz_sc02198.1.g00130.1.am.mk, Zpz_sc01154.1.g00210.1.am.mk,
Zpz_sc00034.1.g00680.1.sm.mk, Zpz_sc00179.1.g00220.1.am.mk, Zpz_sc00638.1.g00130.1.am.mk, Zpz_sc01474.1.g00010.1.am.mk, Zpz_sc01971.1.g00060.1.am.mk, Zpz_sc01700.1.g00040.1.am.mk, Zpz_sc04179.1.g00010.1.am.mk, Zpz_sc00331.1.g00150.1.am.mk, Zpz_sc00004.1.g01390.1.am.mk, Zpz_sc00105.1.g00100.1.es.mkhc, Zpz_sc00392.1.g00050.1.am.mk, Zpz_sc01260.1.g00150.1.am.mk, Zpz_sc00393.1.g00140.1.am.mkhc, Zpz_sc07737.1.g00010.1.am.mkhc, Zpz_sc01662.1.g00190.1.sm.mk, Zpz_sc02009.1.g00110.1.sm.mkhc, Zpz_sc01222.1.g00040.1.sm.mkhc, Zpz_sc00426.1.g00320.1.sm.mk, Zpz_sc01101.1.g00230.1.sm.mk, Zpz_sc00548.1.g00050.1.am.mk, Zpz_sc00287.1.g00050.1.am.mkhc, Zpz_sc01871.1.g00150.1.sm.mk, Zpz_sc02084.1.g00060.1.am.mkhc, Zpz_sc00420.1.g00130.1.am.mk, Zpz_sc00507.1.g00070.1.sm.mk,
Zpz_sc00022.1.g00890.1.am.mk, Zpz_sc03769.1.g00010.1.am.mkhc, Zpz_sc03136.1.g00090.1.am.mk, Zpz_sc03580.1.g00040.1.sm.mk, Zpz_sc00687.1.g00320.1.am.mk, Zpz_sc01708.1.g00110.1.am.mk, Zpz_sc01402.1.g00240.1.sm.mk, Zpz_sc00777.1.g00220.1.sm.mk, Zpz_sc02621.1.g00090.1.sm.mk, Zpz_sc03738.1.g00010.1.am.mk, Zpz_sc03083.1.g00010.1.am.mk, Zpz_sc00016.1.g01150.1.sm.mkhc, Zpz_sc00064.1.g00320.1.am.mk, Zpz_sc01901.1.g00080.1.am.mk, Zpz_sc00236.1.g00040.1.sm.mk, Zpz_sc01653.1.g00160.1.am.mk, Zpz_sc00957.1.g00270.1.sm.mkhc, Zpz_sc01080.1.g00210.1.sm.mkhc, Zpz_sc00523.1.g00040.1.sm.mkhc, Zpz_sc01237.1.g00100.1.am.mk, Zpz_sc04194.1.g00010.1.am.mk, Zpz_sc00008.1.g00740.1.sm.mkhc, Zpz_sc04309.1.g00010.1.am.mk, Zpz_sc00482.1.g00050.1.am.mk, Zpz_sc03966.1.g00040.1.am.mk,
Zpz_sc06156.1.g00010.1.am.mk, Zpz_sc00961.1.g00010.1.am.mk, Zpz_sc00780.1.g00330.1.am.mk, Zpz_sc00489.1.g00010.1.am.mk, Zpz_sc00208.1.g00300.1.sm.mkhc, Zpz_sc05145.1.g00020.1.am.mk, Zpz_sc00041.1.g00300.1.am.mk, Zpz_sc00471.1.g00190.1.am.mk, Zpz_sc00377.1.g00310.1.am.mk, Zpz_sc01057.1.g00190.1.am.mkhc, Zpz_sc00536.1.g00230.1.am.mk, Zpz_sc01860.1.g00060.1.sm.mkhc, Zpz_sc00846.1.g00070.1.am.mk, Zpz_sc03628.1.g00060.1.sm.mkhc, Zpz_sc03530.1.g00020.1.sm.mkhc, Zpz_sc00236.1.g00490.1.sm.mkhc, Zpz_sc05996.1.g00010.1.sm.mk, Zpz_sc00891.1.g00020.1.am.mk, Zpz_sc02222.1.g00060.1.sm.mkhc, Zpz_sc01026.1.g00210.1.sm.mkhc, Zpz_sc01021.1.g00100.1.sm.mkhc, Zpz_sc00655.1.g00120.1.sm.mk, Zpz_sc04179.1.g00020.1.sm.mk, Zpz_sc05036.1.g00010.1.am.mk, Zpz_sc01963.1.g00180.1.sm.mkhc,
Zpz_sc01058.1.g00060.1.am.mk, Zpz_sc03582.1.g00070.1.sm.mk, Zpz_sc00735.1.g00300.1.am.mk, Zpz_sc00367.1.g00040.1.sm.mk, Zpz_sc01683.1.g00070.1.am.mk, Zpz_sc05098.1.g00020.1.am.mk, Zpz_sc01306.1.g00060.1.am.mk, Zpz_sc02012.1.g00010.1.sm.mk, Zpz_sc00579.1.g00070.1.am.mk, Zpz_sc01355.1.g00050.1.am.mk, Zpz_sc00446.1.g00110.1.sm.mkhc, Zpz_sc00039.1.g00480.1.am.mk, Zpz_sc00033.1.g00650.1.sm.mkhc, Zpz_sc00456.1.g00010.1.sm.mk, Zpz_sc00060.1.g00130.1.am.mk, Zpz_sc02257.1.g00040.1.sm.mk, Zpz_sc02081.1.g00080.1.am.mk, Zpz_sc03888.1.g00010.1.am.mk, Zpz_sc01294.1.g00020.1.sm.mk, Zpz_sc00004.1.g01180.1.sm.mk, Zpz_sc02278.1.g00070.1.am.mk, Zpz_sc03250.1.g00020.1.am.mk, Zpz_sc01237.1.g00070.1.am.mk, Zpz_sc01082.1.g00090.1.am.mk, Zpz_sc00666.1.g00160.1.am.mkhc,
Zpz_sc00471.1.g00050.1.sm.mkhc, Zpz_sc00319.1.g00010.1.am.mk, Zpz_sc00884.1.g00020.1.sm.mk, Zpz_sc00022.1.g00440.1.am.mk, Zpz_sc01580.1.g00050.1.sm.mkhc, Zpz_sc00111.1.g00240.1.am.mk, Zpz_sc00131.1.g00120.1.am.mk, Zpz_sc02009.1.g00010.1.sm.mkhc, Zpz_sc00008.1.g00210.1.am.mk, Zpz_sc06328.1.g00010.1.am.mk, Zpz_sc00426.1.g00350.1.sm.mk, Zpz_sc00303.1.g00050.1.am.mkhc, Zpz_sc01887.1.g00100.1.am.mk, Zpz_sc02651.1.g00010.1.am.mk, Zpz_sc00265.1.g00180.1.am.mk, Zpz_sc00501.1.g00110.1.sm.mk, Zpz_sc01433.1.g00130.1.am.mkhc, Zpz_sc01634.1.g00020.1.am.mk, Zpz_sc01635.1.g00030.1.sm.mk, Zpz_sc01807.1.g00030.1.am.mk, Zpz_sc00709.1.g00180.1.am.mk, Zpz_sc00895.1.g00030.1.am.mk, Zpz_sc00390.1.g00020.1.sm.mkhc, Zpz_sc06378.1.g00010.1.am.mk, Zpz_sc00677.1.g00030.1.am.mk,
Zpz_sc01812.1.g00080.1.sm.mk, Zpz_sc03484.1.g00050.1.sm.mk, Zpz_sc00702.1.g00140.1.am.mk, Zpz_sc05508.1.g00010.1.sm.mkhc, Zpz_sc01660.1.g00050.1.am.mk, Zpz_sc01552.1.g00170.1.am.mk, Zpz_sc00623.1.g00210.1.sm.mk, Zpz_sc01354.1.g00140.1.sm.mk, Zpz_sc01606.1.g00170.1.sm.mkhc, Zpz_sc01206.1.g00020.1.am.mk, Zpz_sc05169.1.g00030.1.sm.mkhc, Zpz_sc00108.1.g00190.1.am.mk, Zpz_sc00774.1.g00050.1.am.mkhc, Zpz_sc00370.1.g00120.1.sm.mk, Zpz_sc00124.1.g00650.1.sm.mkhc, Zpz_sc00518.1.g00070.1.am.mk, Zpz_sc04417.1.g00050.1.am.mk, Zpz_sc01217.1.g00080.1.sm.mkhc, Zpz_sc01898.1.g00040.1.am.mk, Zpz_sc00261.1.g00080.1.sm.mk, Zpz_sc03743.1.g00010.1.am.mk, Zpz_sc00025.1.g00210.1.am.mk, Zpz_sc00028.1.g00140.1.sm.mk, Zpz_sc01657.1.g00180.1.am.mk, Zpz_sc02296.1.g00110.1.sm.mk,
Zpz_sc02865.1.g00110.1.am.mk, Zpz_sc00309.1.g00420.1.es.mkhc, Zpz_sc01660.1.g00140.1.sm.mkhc, Zpz_sc02305.1.g00010.1.am.mkhc, Zpz_sc00227.1.g00320.1.sm.mk, Zpz_sc01227.1.g00050.1.am.mk, Zpz_sc00835.1.g00210.1.sm.mk, Zpz_sc00438.1.g00080.1.am.mk, Zpz_sc00217.1.g00280.1.am.mk, Zpz_sc00533.1.g00030.1.am.mk, Zpz_sc02587.1.g00090.1.sm.mk, Zpz_sc00258.1.g00220.1.sm.mk, Zpz_sc00673.1.g00040.1.sm.mk, Zpz_sc00208.1.g00060.1.am.mk, Zpz_sc00130.1.g00380.1.sm.mkhc, Zpz_sc01031.1.g00100.1.am.mk, Zpz_sc03102.1.g00030.1.am.mkhc, Zpz_sc00033.1.g00060.1.am.mk, Zpz_sc01041.1.g00100.1.sm.mkhc, Zpz_sc00623.1.g00060.1.sm.mk, Zpz_sc00140.1.g00400.1.am.mkhc, Zpz_sc00027.1.g01110.1.sm.mkhc, Zpz_sc01652.1.g00060.1.sm.mk, Zpz_sc01401.1.g00010.1.am.mkhc, Zpz_sc03534.1.g00100.1.sm.mk,
Zpz_sc00060.1.g00730.1.es.mkhc, Zpz_sc01677.1.g00120.1.am.mkhc, Zpz_sc01185.1.g00250.1.sm.mk, Zpz_sc00099.1.g00280.1.sm.mkhc, Zpz_sc03477.1.g00060.1.sm.mk, Zpz_sc00422.1.g00370.1.sm.mk, Zpz_sc04223.1.g00010.1.am.mk, Zpz_sc00566.1.g00050.1.sm.mkhc, Zpz_sc00532.1.g00200.1.sm.mkhc, Zpz_sc01452.1.g00040.1.am.mk, Zpz_sc00478.1.g00100.1.am.mk, Zpz_sc00015.1.g01000.1.am.mk, Zpz_sc00074.1.g00120.1.am.mkhc, Zpz_sc01592.1.g00040.1.am.mk, Zpz_sc00123.1.g00180.1.am.mk, Zpz_sc00267.1.g00090.1.sm.mkhc, Zpz_sc01355.1.g00020.1.am.mk, Zpz_sc04644.1.g00010.1.am.mk, Zpz_sc01707.1.g00120.1.am.mk, Zpz_sc02435.1.g00010.1.am.mk, Zpz_sc01022.1.g00040.1.am.mkhc, Zpz_sc00816.1.g00080.1.sm.mkhc, Zpz_sc02083.1.g00050.1.sm.mk, Zpz_sc00526.1.g00160.1.sm.mkhc, Zpz_sc00350.1.g00100.1.sm.mk,
Zpz_sc02079.1.g00030.1.am.mk, Zpz_sc03700.1.g00030.1.am.mk, Zpz_sc02407.1.g00020.1.am.mk, Zpz_sc02097.1.g00060.1.sm.mk, Zpz_sc01168.1.g00140.1.am.mk, Zpz_sc00142.1.g00710.1.sm.mk, Zpz_sc00132.1.g00240.1.am.mk, Zpz_sc02139.1.g00010.1.am.mk, Zpz_sc02025.1.g00020.1.sm.mkhc, Zpz_sc00316.1.g00380.1.sm.mk, Zpz_sc10090.1.g00010.1.am.mk, Zpz_sc00734.1.g00050.1.sm.mkhc, Zpz_sc01608.1.g00230.1.am.mk, Zpz_sc00165.1.g00110.1.sm.mkhc, Zpz_sc00653.1.g00030.1.sm.mkhc, Zpz_sc04174.1.g00010.1.am.mk, Zpz_sc05959.1.g00020.1.sm.mk, Zpz_sc00960.1.g00110.1.sm.mkhc, Zpz_sc03512.1.g00020.1.sm.mk, Zpz_sc00136.1.g00080.1.am.mk, Zpz_sc00214.1.g00040.1.am.mk, Zpz_sc00434.1.g00300.1.sm.mkhc, Zpz_sc01034.1.g00030.1.sm.mk, Zpz_sc00001.1.g03100.1.am.mk, Zpz_sc00724.1.g00110.1.am.mk,
Zpz_sc00095.1.g00140.1.am.mk, Zpz_sc00151.1.g00300.1.sm.mk, Zpz_sc01999.1.g00070.1.sm.mkhc, Zpz_sc03420.1.g00050.1.am.mk, Zpz_sc00587.1.g00010.1.sm.mk, Zpz_sc00757.1.g00030.1.sm.mk, Zpz_sc00633.1.g00130.1.sm.mk, Zpz_sc01347.1.g00020.1.es.mkhc, Zpz_sc03015.1.g00010.1.am.mk, Zpz_sc01594.1.g00090.1.am.mk, Zpz_sc00998.1.g00150.1.am.mk, Zpz_sc00036.1.g00450.1.am.mkhc, Zpz_sc03295.1.g00020.1.am.mkhc, Zpz_sc00913.1.g00030.1.sm.mkhc, Zpz_sc03007.1.g00110.1.am.mk, Zpz_sc03135.1.g00080.1.am.mkhc, Zpz_sc03227.1.g00020.1.am.mk, Zpz_sc02805.1.g00010.1.am.mk, Zpz_sc00393.1.g00330.1.am.mkhc, Zpz_sc00318.1.g00280.1.sm.mkhc, Zpz_sc01795.1.g00130.1.am.mk, Zpz_sc00014.1.g00550.1.am.mk, Zpz_sc00287.1.g00190.1.sm.mk, Zpz_sc02185.1.g00010.1.sm.mkhc, Zpz_sc00220.1.g00220.1.am.mk,
Zpz_sc00509.1.g00020.1.sm.mk, Zpz_sc00016.1.g00870.1.sm.mkhc, Zpz_sc00154.1.g00180.1.am.mk, Zpz_sc00185.1.g00190.1.am.mk, Zpz_sc00105.1.g00300.1.sm.mkhc, Zpz_sc00295.1.g00220.1.am.mk, Zpz_sc03132.1.g00030.1.sm.mkhc, Zpz_sc00355.1.g00230.1.am.mk, Zpz_sc00286.1.g00330.1.am.mkhc, Zpz_sc02984.1.g00070.1.am.mk, Zpz_sc04122.1.g00010.1.am.mk, Zpz_sc00797.1.g00120.1.sm.mk, Zpz_sc02331.1.g00110.1.sm.mkhc, Zpz_sc00358.1.g00290.1.sm.mkhc, Zpz_sc00017.1.g00170.1.am.mk, Zpz_sc03205.1.g00040.1.am.mk, Zpz_sc00110.1.g00400.1.am.mkhc, Zpz_sc00045.1.g00620.1.sm.mkhc, Zpz_sc00406.1.g00180.1.sm.mkhc, Zpz_sc00596.1.g00300.1.am.mk, Zpz_sc00513.1.g00120.1.am.mk, Zpz_sc00020.1.g00850.1.sm.mkhc, Zpz_sc01744.1.g00070.1.am.mk, Zpz_sc00174.1.g00050.1.am.mk, Zpz_sc00046.1.g00800.1.am.mkhc,
Zpz_sc00539.1.g00180.1.am.mk, Zpz_sc00816.1.g00280.1.sm.mkhc, Zpz_sc01636.1.g00040.1.sm.mk, Zpz_sc00008.1.g00260.1.am.mk, Zpz_sc00029.1.g00300.1.sm.mkhc, Zpz_sc02400.1.g00060.1.am.mk, Zpz_sc02917.1.g00050.1.sm.mkhc, Zpz_sc00107.1.g00460.1.am.mkhc, Zpz_sc00092.1.g00110.1.sm.mkhc, Zpz_sc01314.1.g00230.1.sm.mkhc, Zpz_sc00029.1.g00840.1.sm.mk, Zpz_sc00219.1.g00120.1.am.mk, Zpz_sc01252.1.g00080.1.am.mk, Zpz_sc02443.1.g00150.1.sm.mkhc, Zpz_sc00069.1.g00180.1.sm.mkhc, Zpz_sc00436.1.g00100.1.sm.mk, Zpz_sc00013.1.g00910.1.am.mk, Zpz_sc00509.1.g00030.1.sm.mk, Zpz_sc07057.1.g00010.1.am.mk, Zpz_sc01296.1.g00230.1.sm.mk, Zpz_sc00954.1.g00100.1.am.mk, Zpz_sc02468.1.g00090.1.am.mk, Zpz_sc04994.1.g00030.1.sm.mkhc, Zpz_sc01493.1.g00020.1.am.mk, Zpz_sc00002.1.g01220.1.sm.mk,
Zpz_sc00709.1.g00060.1.sm.mk, Zpz_sc03574.1.g00020.1.am.mk, Zpz_sc00432.1.g00130.1.sm.mk, Zpz_sc00464.1.g00010.1.am.mk, Zpz_sc00181.1.g00150.1.sm.mkhc, Zpz_sc00261.1.g00290.1.am.mk, Zpz_sc00014.1.g00490.1.am.mk, Zpz_sc03555.1.g00070.1.sm.mkhc, Zpz_sc00274.1.g00480.1.am.mkhc, Zpz_sc00812.1.g00240.1.sm.mkhc, Zpz_sc03813.1.g00030.1.am.mk, Zpz_sc01076.1.g00020.1.sm.mk, Zpz_sc00707.1.g00020.1.am.mk, Zpz_sc00338.1.g00170.1.sm.mkhc, Zpz_sc07669.1.g00010.1.am.mk, Zpz_sc01444.1.g00080.1.am.mk, Zpz_sc02045.1.g00030.1.am.mk, Zpz_sc02312.1.g00110.1.am.mk, Zpz_sc01114.1.g00120.1.am.mk, Zpz_sc01919.1.g00050.1.sm.mkhc, Zpz_sc01411.1.g00060.1.sm.mkhc, Zpz_sc01927.1.g00030.1.sm.mkhc, Zpz_sc00067.1.g00040.1.es.mkhc, Zpz_sc01178.1.g00230.1.am.mk, Zpz_sc00142.1.g00330.1.am.mk,
Zpz_sc02272.1.g00040.1.sm.mkhc, Zpz_sc00214.1.g00020.1.sm.mk, Zpz_sc00511.1.g00270.1.sm.mk, Zpz_sc01975.1.g00010.1.am.mk, Zpz_sc03047.1.g00010.1.sm.mk, Zpz_sc00016.1.g00440.1.sm.mkhc, Zpz_sc00771.1.g00180.1.am.mk, Zpz_sc00940.1.g00250.1.sm.mkhc, Zpz_sc02234.1.g00030.1.sm.mkhc, Zpz_sc03837.1.g00010.1.am.mk, Zpz_sc01460.1.g00070.1.am.mk, Zpz_sc01382.1.g00170.1.sm.mk, Zpz_sc00016.1.g01240.1.am.mk, Zpz_sc02512.1.g00010.1.sm.mkhc, Zpz_sc01955.1.g00040.1.sm.mk, Zpz_sc01205.1.g00130.1.sm.mk, Zpz_sc01282.1.g00100.1.sm.mkhc, Zpz_sc00919.1.g00180.1.sm.mk, Zpz_sc01376.1.g00070.1.am.mk, Zpz_sc04703.1.g00010.1.sm.mkhc, Zpz_sc00013.1.g00450.1.sm.mk, Zpz_sc02444.1.g00050.1.am.mk, Zpz_sc00004.1.g00700.1.sm.mkhc, Zpz_sc02844.1.g00020.1.sm.mk, Zpz_sc00562.1.g00070.1.es.mkhc,
Zpz_sc00322.1.g00180.1.am.mk, Zpz_sc00924.1.g00160.1.sm.mkhc, Zpz_sc00418.1.g00320.1.sm.mk, Zpz_sc04903.1.g00050.1.am.mk, Zpz_sc06190.1.g00010.1.sm.mk, Zpz_sc01017.1.g00130.1.am.mk, Zpz_sc00544.1.g00100.1.sm.mkhc, Zpz_sc03608.1.g00020.1.am.mk, Zpz_sc02048.1.g00070.1.sm.mk, Zpz_sc01328.1.g00050.1.am.mk, Zpz_sc03536.1.g00010.1.am.mk, Zpz_sc02804.1.g00140.1.sm.mkhc, Zpz_sc03660.1.g00030.1.sm.mk, Zpz_sc01773.1.g00050.1.sm.mk, Zpz_sc00624.1.g00110.1.sm.mk, Zpz_sc01506.1.g00050.1.sm.mk, Zpz_sc00053.1.g00550.1.sm.mk, Zpz_sc00282.1.g00420.1.am.mk, Zpz_sc00039.1.g00520.1.am.mkhc, Zpz_sc00789.1.g00030.1.am.mk, Zpz_sc00703.1.g00130.1.sm.mkhc, Zpz_sc00035.1.g00480.1.am.mkhc, Zpz_sc07351.1.g00010.1.sm.mk, Zpz_sc03977.1.g00030.1.am.mkhc, Zpz_sc00087.1.g00220.1.sm.mkhc,
Zpz_sc00166.1.g00370.1.am.mk, Zpz_sc00016.1.g00560.1.am.mk, Zpz_sc02763.1.g00060.1.sm.mkhc, Zpz_sc03424.1.g00030.1.sm.mkhc, Zpz_sc01936.1.g00110.1.sm.mk, Zpz_sc02209.1.g00020.1.am.mk, Zpz_sc00874.1.g00080.1.sm.mk, Zpz_sc01172.1.g00110.1.am.mk, Zpz_sc01419.1.g00090.1.sm.mk, Zpz_sc04088.1.g00040.1.sm.mk, Zpz_sc00815.1.g00020.1.sm.mkhc, Zpz_sc01317.1.g00080.1.sm.mkhc, Zpz_sc03282.1.g00100.1.am.mk, Zpz_sc01374.1.g00110.1.am.mkhc, Zpz_sc01102.1.g00030.1.am.mk, Zpz_sc00118.1.g00130.1.am.mk, Zpz_sc00120.1.g00080.1.am.mk, Zpz_sc00700.1.g00130.1.am.mk, Zpz_sc00509.1.g00180.1.sm.mkhc, Zpz_sc00244.1.g00240.1.sm.mkhc, Zpz_sc01350.1.g00250.1.am.mk, Zpz_sc00033.1.g00630.1.sm.mkhc, Zpz_sc00124.1.g00690.1.am.mk, Zpz_sc01482.1.g00150.1.am.mk, Zpz_sc01027.1.g00120.1.sm.mkhc,
Zpz_sc00912.1.g00250.1.am.mk, Zpz_sc00178.1.g00010.1.am.mk, Zpz_sc00543.1.g00060.1.sm.mkhc, Zpz_sc04970.1.g00020.1.am.mkhc, Zpz_sc06234.1.g00020.1.am.mk, Zpz_sc01990.1.g00120.1.am.mk, Zpz_sc00354.1.g00030.1.sm.mkhc, Zpz_sc00026.1.g00270.1.sm.mk, Zpz_sc01127.1.g00130.1.am.mk, Zpz_sc02697.1.g00060.1.am.mk, Zpz_sc02038.1.g00030.1.sm.mk, Zpz_sc00560.1.g00310.1.am.mk, Zpz_sc02725.1.g00100.1.sm.mk, Zpz_sc00220.1.g00310.1.sm.mkhc, Zpz_sc00840.1.g00010.1.sm.mk, Zpz_sc06370.1.g00010.1.am.mk, Zpz_sc00029.1.g00140.1.am.mk, Zpz_sc06747.1.g00010.1.am.mk, Zpz_sc01257.1.g00060.1.am.mk, Zpz_sc00174.1.g00430.1.am.mk, Zpz_sc04195.1.g00060.1.sm.mkhc, Zpz_sc00252.1.g00040.1.am.mk, Zpz_sc01967.1.g00040.1.sm.mk, Zpz_sc00174.1.g00440.1.sm.mkhc, Zpz_sc00348.1.g00190.1.sm.mkhc,
Zpz_sc00006.1.g00600.1.am.mk, Zpz_sc00261.1.g00340.1.am.mk, Zpz_sc00553.1.g00080.1.sm.mk, Zpz_sc00040.1.g00090.1.am.mk, Zpz_sc00767.1.g00160.1.am.mk, Zpz_sc01779.1.g00170.1.am.mk, Zpz_sc00097.1.g00360.1.am.mkhc, Zpz_sc00091.1.g00800.1.am.mk, Zpz_sc01777.1.g00050.1.am.mk, Zpz_sc00870.1.g00040.1.sm.mkhc, Zpz_sc03244.1.g00040.1.am.mk, Zpz_sc00145.1.g00610.1.sm.mk, Zpz_sc00220.1.g00230.1.sm.mk, Zpz_sc00698.1.g00080.1.sm.mkhc, Zpz_sc00047.1.g00510.1.am.mkhc, Zpz_sc00322.1.g00290.1.am.mk, Zpz_sc00430.1.g00040.1.am.mk, Zpz_sc02547.1.g00020.1.sm.mkhc, Zpz_sc00039.1.g00910.1.sm.mkhc, Zpz_sc04018.1.g00020.1.am.mk, Zpz_sc00076.1.g00220.1.am.mk, Zpz_sc01223.1.g00130.1.sm.mkhc, Zpz_sc02102.1.g00120.1.am.mk, Zpz_sc00004.1.g01450.1.sm.mk, Zpz_sc00284.1.g00290.1.am.mk,
Zpz_sc02325.1.g00090.1.am.mk, Zpz_sc00754.1.g00050.1.am.mk, Zpz_sc02747.1.g00020.1.am.mk, Zpz_sc06515.1.g00010.1.am.mk, Zpz_sc04086.1.g00030.1.es.mkhc, Zpz_sc01919.1.g00130.1.am.mk, Zpz_sc00242.1.g00370.1.am.mk, Zpz_sc00671.1.g00070.1.sm.mk, Zpz_sc02646.1.g00080.1.sm.mk, Zpz_sc00119.1.g00450.1.am.mk, Zpz_sc01354.1.g00200.1.sm.mk, Zpz_sc00142.1.g00130.1.sm.mk, Zpz_sc00598.1.g00160.1.am.mk, Zpz_sc00602.1.g00030.1.am.mk, Zpz_sc02206.1.g00030.1.am.mk, Zpz_sc00982.1.g00270.1.sm.mk, Zpz_sc00375.1.g00330.1.sm.mkhc, Zpz_sc01547.1.g00100.1.sm.mk, Zpz_sc00340.1.g00090.1.am.mk, Zpz_sc02964.1.g00090.1.am.mk, Zpz_sc01631.1.g00050.1.am.mk, Zpz_sc00043.1.g00510.1.am.mk, Zpz_sc00343.1.g00050.1.am.mk, Zpz_sc02092.1.g00010.1.am.mk, Zpz_sc03042.1.g00030.1.am.mk,
Zpz_sc00292.1.g00240.1.am.mk, Zpz_sc00780.1.g00040.1.am.mk, Zpz_sc00578.1.g00040.1.sm.mk, Zpz_sc01507.1.g00080.1.am.mk, Zpz_sc00119.1.g00160.1.am.mk, Zpz_sc00435.1.g00460.1.sm.mkhc, Zpz_sc00168.1.g00430.1.sm.mk, Zpz_sc00253.1.g00350.1.am.mk, Zpz_sc04253.1.g00010.1.am.mk, Zpz_sc01372.1.g00030.1.am.mk, Zpz_sc00676.1.g00230.1.am.mk, Zpz_sc01090.1.g00020.1.am.mk, Zpz_sc02471.1.g00090.1.am.mk, Zpz_sc00499.1.g00110.1.sm.mkhc, Zpz_sc01437.1.g00180.1.sm.mkhc, Zpz_sc01167.1.g00140.1.am.mk, Zpz_sc03643.1.g00050.1.am.mk, Zpz_sc00324.1.g00120.1.am.mk, Zpz_sc02056.1.g00020.1.sm.mkhc, Zpz_sc04185.1.g00010.1.am.mk, Zpz_sc00235.1.g00440.1.sm.mkhc, Zpz_sc00777.1.g00010.1.sm.mk, Zpz_sc02856.1.g00040.1.sm.mkhc, Zpz_sc01349.1.g00020.1.sm.mkhc, Zpz_sc00050.1.g00330.1.am.mk,
Zpz_sc04273.1.g00020.1.am.mk, Zpz_sc00196.1.g00620.1.sm.mk, Zpz_sc00445.1.g00390.1.sm.mkhc, Zpz_sc00192.1.g00330.1.sm.mkhc, Zpz_sc00447.1.g00060.1.am.mk, Zpz_sc00730.1.g00050.1.sm.mk, Zpz_sc02405.1.g00050.1.sm.mkhc, Zpz_sc02220.1.g00060.1.am.mkhc, Zpz_sc00232.1.g00070.1.am.mkhc, Zpz_sc04464.1.g00020.1.am.mk, Zpz_sc00666.1.g00120.1.am.mk, Zpz_sc00141.1.g00160.1.am.mk, Zpz_sc05516.1.g00010.1.am.mk, Zpz_sc00168.1.g00520.1.sm.mkhc, Zpz_sc00782.1.g00280.1.am.mk, Zpz_sc03531.1.g00020.1.am.mk, Zpz_sc01655.1.g00040.1.es.mkhc, Zpz_sc00087.1.g00330.1.sm.mk, Zpz_sc00854.1.g00230.1.am.mk, Zpz_sc01927.1.g00070.1.sm.mkhc, Zpz_sc00841.1.g00120.1.sm.mkhc, Zpz_sc02598.1.g00010.1.am.mk, Zpz_sc00866.1.g00080.1.sm.mk, Zpz_sc00496.1.g00120.1.sm.mk, Zpz_sc00342.1.g00060.1.am.mk,
Zpz_sc01895.1.g00060.1.am.mk, Zpz_sc03828.1.g00040.1.am.mk, Zpz_sc01031.1.g00030.1.am.mk, Zpz_sc02487.1.g00050.1.am.mk, Zpz_sc05074.1.g00020.1.sm.mk, Zpz_sc00428.1.g00110.1.sm.mk, Zpz_sc02322.1.g00010.1.am.mk, Zpz_sc01258.1.g00050.1.am.mkhc, Zpz_sc01077.1.g00060.1.sm.mkhc, Zpz_sc00380.1.g00070.1.am.mk, Zpz_sc02312.1.g00120.1.am.mk, Zpz_sc02341.1.g00050.1.sm.mkhc, Zpz_sc03250.1.g00040.1.am.mk, Zpz_sc01688.1.g00010.1.sm.mk, Zpz_sc00943.1.g00160.1.sm.mkhc, Zpz_sc01067.1.g00260.1.am.mk, Zpz_sc00648.1.g00080.1.sm.mk, Zpz_sc00007.1.g00060.1.am.mk, Zpz_sc00427.1.g00010.1.sm.mk, Zpz_sc01509.1.g00120.1.am.mk, Zpz_sc03594.1.g00020.1.sm.mkhc, Zpz_sc00268.1.g00170.1.am.mk, Zpz_sc00420.1.g00220.1.am.mkhc, Zpz_sc00380.1.g00120.1.am.mkhc, Zpz_sc00766.1.g00050.1.am.mk,
Zpz_sc00524.1.g00270.1.sm.mkhc, Zpz_sc01372.1.g00020.1.am.mk, Zpz_sc01529.1.g00070.1.sm.mk, Zpz_sc11335.1.g00010.1.am.mk, Zpz_sc06378.1.g00020.1.am.mk, Zpz_sc00005.1.g00160.1.sm.mkhc, Zpz_sc00205.1.g00130.1.am.mk, Zpz_sc03018.1.g00160.1.am.mk, Zpz_sc00509.1.g00250.1.sm.mkhc, Zpz_sc00558.1.g00160.1.am.mk, Zpz_sc00399.1.g00070.1.am.mk, Zpz_sc01563.1.g00060.1.sm.mk, Zpz_sc00277.1.g00070.1.am.mk, Zpz_sc01252.1.g00070.1.sm.mkhc, Zpz_sc04529.1.g00010.1.sm.mkhc, Zpz_sc00301.1.g00060.1.sm.mk, Zpz_sc01145.1.g00180.1.sm.mk, Zpz_sc00059.1.g00020.1.sm.mkhc, Zpz_sc00197.1.g00290.1.am.mk, Zpz_sc00470.1.g00180.1.am.mk, Zpz_sc06558.1.g00020.1.am.mk, Zpz_sc01791.1.g00050.1.am.mk, Zpz_sc00584.1.g00040.1.sm.mk, Zpz_sc03656.1.g00010.1.am.mk, Zpz_sc05304.1.g00020.1.am.mk,
Zpz_sc00312.1.g00020.1.am.mk, Zpz_sc01202.1.g00080.1.sm.mk, Zpz_sc00512.1.g00110.1.am.mk, Zpz_sc00585.1.g00080.1.am.mkhc, Zpz_sc00890.1.g00060.1.am.mk, Zpz_sc01381.1.g00210.1.sm.mkhc, Zpz_sc00406.1.g00430.1.sm.mkhc, Zpz_sc00103.1.g00490.1.sm.mk, Zpz_sc00174.1.g00570.1.sm.mkhc, Zpz_sc01729.1.g00020.1.sm.mkhc, Zpz_sc01055.1.g00140.1.sm.mkhc, Zpz_sc01749.1.g00060.1.am.mk, Zpz_sc00811.1.g00230.1.sm.mkhc, Zpz_sc02970.1.g00060.1.sm.mkhc, Zpz_sc03121.1.g00010.1.am.mk, Zpz_sc02422.1.g00040.1.am.mkhc, Zpz_sc00006.1.g00570.1.am.mk, Zpz_sc02211.1.g00050.1.am.mkhc, Zpz_sc00971.1.g00070.1.am.mk, Zpz_sc01101.1.g00040.1.sm.mk, Zpz_sc00829.1.g00210.1.sm.mkhc, Zpz_sc02643.1.g00040.1.sm.mk, Zpz_sc01560.1.g00010.1.sm.mkhc, Zpz_sc00181.1.g00400.1.sm.mk, Zpz_sc00460.1.g00160.1.am.mk

Regulon: Zpz_sc00110.1.g00170.1.am.mk targets
